Teichoic acid biosynthesis - Asaia bogorensis
KEGG pathway abg00552
Organism: Asaia bogorensis (Prokaryotes > Bacteria > Alphaproteobacteria > Asaia)
The steps and any description are KEGG's general ones. This genome's genes are matched to them by orthology.
Class: Metabolism > Glycan biosynthesis and metabolism

Reactions:
- di-trans,poly-cis-Undecaprenyl diphosphate => di-trans,poly-cis-Undecaprenyl phosphate. di-trans,poly-cis-Undecaprenyl diphosphate + H2O <=> di-trans,poly-cis-Undecaprenyl phosphate + Orthophosphate (R05627, EC 3.6.1.27). Catalysed by undecaprenyl-diphosphatase: Asbog_01346.
